A KEGG organism pathway
Organism: Phasianus colchicus (Ring-necked pheasant) (Eukaryotes > Animals > Birds > Galliformes)
Genes are placed on KEGG's reference pathway by orthology. The organism may not use every step.

[Reactions]
  Thiamin monophosphate => Thiamine. Thiamin monophosphate + H2O <=> Thiamine + Orthophosphate (R02135, EC 3.1.3.1, 3.1.3.2). Catalysed by alkaline phosphatase: 116235381, 116235508, ALPL (116238344); low molecular weight phosphotyrosine protein phosphatase: ACP1 (116240472).
  Thiamine => Thiamin diphosphate. ATP + Thiamine <=> AMP + Thiamin diphosphate (R00619, EC 2.7.6.2). Catalysed by thiamine pyrophosphokinase: TPK1 (116238489).
  Thiamin diphosphate => Thiamin monophosphate. Thiamin diphosphate + H2O <=> Thiamin monophosphate + Orthophosphate (R00615, EC 3.6.1.15). Catalysed by nucleoside-triphosphatase: NTPCR (116228175).
  Thiamin diphosphate => Thiamin triphosphate. Thiamin diphosphate + ADP <=> Thiamin triphosphate + AMP (R11319, EC 2.7.4.3). Catalysed by adenylate kinase: AK7 (116228869), AK2 (116229951), AK5 (116233638), AK1 (116234194), AK8 (116234281), AK4 (116235615).
  [Enzyme]-cysteine + L-Cysteine => [Enzyme]-S-sulfanylcysteine. [Enzyme]-cysteine + L-Cysteine <=> [Enzyme]-S-sulfanylcysteine + L-Alanine (R07460, EC 2.8.1.7). Catalysed by cysteine desulfurase: NFS1 (116236837).

The pathway described above: Thiamine metabolism - Phasianus colchicus (Ring-necked pheasant)
KEGG pathway pcoc00730
Class: Metabolism > Metabolism of cofactors and vitamins
